7,8-dihydroneopterin triphosphate biosynthesis in Listeria monocytogenes 10403S

Class: Cofactor biosynthesis. Proteins placed by automatic annotation (unreviewed entries).

Sub-pathway: 7,8-dihydroneopterin triphosphate from GTP
Step 1 of 1: GTP cyclohydrolase I (EC 3.5.4.16). Genes: folE (LMRG_01080, A0A0H3GLI2)
  GTP + H2O = 7,8-dihydroneopterin 3'-triphosphate + formate + H(+) [RHEA:17473]
